HP: predicted functional interactions
Reactome functional interaction network. Organism: Homo sapiens.

HP has a predicted functional interaction (classifier score) with ALB (0.94), C3 (0.94), CLU (0.92), CP (0.91), FGB (0.95), HPR (0.97), SERPINA1 (0.94).